brassinosteroid biosynthesis I

Organism: Musa acuminata
Source: BananaCyc enzyme list, placed on PMN pathways by enzyme name (computationally predicted pathway/genome database)

Steps:
1. campesterol => campest-4-en-3β-ol (EC 5.3.3.1; RXN-709)
   no enzyme is linked to this step in the database
2. campest-4-en-3β-ol + NAD+ => campest-4-en-3-one + NADH + H+ (EC 1.1.1.357; RXN-710)
   no enzyme is linked to this step in the database
3. H+ + campest-4-en-3-one + NADPH => (5α)-campestan-3-one + NADP+ (EC 1.3.1; RXN-711)
   no enzyme is linked to this step in the database
4. (5α)-campestan-3-one + a reduced two electron carrier => campestanol + an oxidized electron carrier (EC 1.1; RXN-712)
   no enzyme is linked to this step in the database
5. H+ + campestanol + dioxygen + NADPH => 6-deoxocathasterone + H2O + NADP+ (EC 1.14.13; RXN-773)
   enzyme: campestanol hydroxylase, encoded by MA07_G28370, MA04_G09150, MA04_G10740, MA08_G27070, MA08_G27090, MA05_G04020
6. 6-deoxocathasterone + dioxygen + a reduced two electron carrier => 6-deoxoteasterone + H2O + an oxidized electron carrier (EC 1.14.99; RXN-774)
   enzyme: 6-deoxocathasterone hydroxylase, encoded by MA08_G00180, MA03_G08780
7. 6-deoxoteasterone + an oxidized electron carrier => 3-dehydro-6-deoxoteasterone + a reduced two electron carrier (EC 1.1; RXN-775)
   no enzyme is linked to this step in the database
8. 3-dehydro-6-deoxoteasterone + a reduced two electron carrier => 6-deoxotyphasterol + an oxidized electron carrier (EC 1.1; RXN-776)
   no enzyme is linked to this step in the database
9. 6-deoxotyphasterol + dioxygen + a reduced [NADPH-hemoprotein reductase] => 6-deoxocastasterone + H2O + an oxidized [NADPH-hemoprotein reductase] (EC 1.14.14; RXN-777)
   enzyme: 6-deoxotyphasterol C-23 hydroxylase, encoded by MA09_G29370, MA10_G27460, MA06_G01750, MA07_G09470, MA02_G15450, MA02_G18520, MA08_G28710, MA08_G32150, MA04_G39420
10. 6-deoxocastasterone + dioxygen + NADPH + H+ => 6α-hydroxy-castasterone + H2O + NADP+ (EC 1.14.13; RXN-778)
   no enzyme is linked to this step in the database
11. 6α-hydroxy-castasterone + NADP+ => castasterone + NADPH + H+ (EC 1.1.1; RXN-779)
   no enzyme is linked to this step in the database
12. 6-deoxotyphasterol + dioxygen + NADPH + H+ => 6-hydroxytyphasterol + H2O + NADP+ (EC 1.14.13; RXN-4241)
   no enzyme is linked to this step in the database
   follows step 8
13. 6-hydroxytyphasterol + NADP+ => typhasterol + NADPH + H+ (EC 1.1.1; RXN-16171)
   no enzyme is linked to this step in the database
14. 3-dehydro-6-deoxoteasterone + dioxygen + NADPH + H+ => 3-dehydro-6-hydroxyteasterone + H2O + NADP+ (EC 1.14.13; RXN-11535)
   no enzyme is linked to this step in the database
   follows step 7
15. 3-dehydro-6-hydroxyteasterone + NADP+ => 3-dehydroteasterone + NADPH + H+ (EC 1.1.1; RXN-16173)
   no enzyme is linked to this step in the database
16. 6-deoxoteasterone + dioxygen + NADPH + H+ => 6-hydroxyteasterone + H2O + NADP+ (EC 1.14.13; RXN-11536)
   no enzyme is linked to this step in the database
   follows step 6
17. 6-hydroxyteasterone + NADP+ => teasterone + NADPH + H+ (EC 1.1.1; RXN-16172)
   no enzyme is linked to this step in the database
18. campestanol + dioxygen + a reduced two electron carrier => (6α)-hydroxycampestanol + H2O + an oxidized electron carrier (EC 1.14.99; RXN-713)
   no enzyme is linked to this step in the database
   follows step 4
19. (6α)-hydroxycampestanol + an oxidized electron carrier => 6-oxocampestanol + a reduced two electron carrier (RXN-714)
   no enzyme is linked to this step in the database
20. H+ + 6-oxocampestanol + dioxygen + NADPH => cathasterone + H2O + NADP+ (EC 1.14.13; RXN-715)
   enzyme: 6-oxocampestanol hydroxylase, encoded by MA07_G28370, MA04_G09150, MA04_G10740, MA08_G27070, MA08_G27090, MA05_G04020
21. cathasterone + dioxygen + a reduced two electron carrier => teasterone + H2O + an oxidized electron carrier (EC 1.14.99; RXN-716)
   enzyme: cathasterone hydroxylase, encoded by MA08_G00180, MA03_G08780
22. teasterone + an oxidized electron carrier => 3-dehydroteasterone + a reduced two electron carrier (RXN-717)
   no enzyme is linked to this step in the database
   follows step 17
23. 3-dehydroteasterone + a reduced two electron carrier => typhasterol + an oxidized electron carrier (RXN-718)
   no enzyme is linked to this step in the database
   follows step 15
24. typhasterol + dioxygen + a reduced two electron carrier => castasterone + H2O + an oxidized electron carrier (EC 1.14.99; RXN-719)
   enzyme: typhasterol C-23 hydroxylase, encoded by MA09_G29370, MA10_G27460, MA07_G09470, MA02_G18520, MA08_G32150
   follows step 13
25. H+ + castasterone + NADPH + dioxygen => brassinolide + NADP+ + H2O (EC 1.14.13; RXN-720)
   no enzyme is linked to this step in the database
   follows step 11

Genes (17): MA07_G28370, MA04_G09150, MA04_G10740, MA08_G27070, MA08_G27090, MA05_G04020, MA08_G00180, MA03_G08780, MA09_G29370, MA10_G27460, MA06_G01750, MA07_G09470, MA02_G15450, MA02_G18520, MA08_G28710, MA08_G32150, MA04_G39420

Identifier: PWY-699
Synonyms: brassinosteroid biosynthesis - early and late C-6 oxidation pathways
Pathway class: Brassinosteroid Biosynthesis
Evidence in the reference record: experimental
References: PMID 11746219, 10982435, 11268216, 9865154, 14502988, 17138693

Summary (from the reference record of this pathway):
Brassinosteroids are steroidal hormones that regulate the growth and development of plants. Brassinosteroids are C27, C28 and C29 steroids depending on their C-24 alkyl substituents. More than 50 free, naturally occurring brassinosteroids have been identified in plants, of which brassinolide (BL) is the most biologically active C28, and together with its C28 congeners, is distributed widely in the plant kingdom [PMID 15012241]. The biosynthesis pathway of brassinolide was initially elucidated using cultured Catharanthus roseus cells. Extensive metabolic studies suggested parallel-branched brassinolide pathways, namely the early and late C-6 oxidation pathways [PMID 14502988]. It has proposed that the late C-6 oxidation pathway plays a predominant role in the light, whereas the early C-6 oxidation pathway is dominant in the dark [PMID 10982435]. Recent studies suggest that there is a crosstalk between these parallel pathways, implying that they are not totally autonomous. The operation of an early C-22 oxidation branch of the brassinosteroid biosynthetic pathway has also been demonstrated (see brassinosteroid biosynthesis II) [PMID 12376657]. Thus, brassinosteroid biosynthesis pathways are highly networked. The identification of Arabidopsis mutants defective in enzymes of the various branches of the brassinosteroids biosynthesis pathway has been instrumental in the elucidation of the many steps of the biosynthesis of those compounds. Those mutants often display a dwarf phenotype. Although the current evidence indicates that both the early and late C-6 oxidation pathways are common in the plant kingdom, as seen in plants such as rice, pea and zinnia [PMID 11161013, 12223591, 12445121], it appears that in tomato and tobacco the late C-6 oxidation pathway is predominant as endogenous brassinosteroids of these species comprise only members of this branch [PMID 11551544, 10631252, 9990098]. A putative brassinosteroid receptor has been described: BRI1 [PMID 11268216]. Although many of the genes encoding brassinosteroid biosynthetic enzymes have been cloned using brassinosteroid biosynthetic mutants, with the exception of the enzymes encoded by DWF4 and DET2, few have been expressed and purified.
